AGORA2 Collinsella tanakaei YIT 12063: Aminosugar metabolism
Organism: Collinsella tanakaei YIT 12063
11 reactions and 10 genes.

1. N-acetylmannosamine 6-phosphate epimerase, EC 5.1.3.9
   N-acetyl-D-mannosamine 6-phosphate(2-) <=> N-acetyl-D-glucosamine 6-phosphate(2-)  (cytosol)
   Genes: g.27481.CDS.103

2. Phosphoacetylglucosamine Mutase, EC 5.4.2.3
   N-acetyl-D-glucosamine 6-phosphate(2-) <=> N-Acetyl-D-glucosamine 1-phosphate  (cytosol)
   Genes: g.27481.CDS.1714

3. UDP-N-Acetylglucosamine Diphosphorylase, EC 2.7.7.23
   N-Acetyl-D-glucosamine 1-phosphate + H+ + UTP => Diphosphate + UDP-N-acetyl-alpha-D-glucosamine(2-)  (cytosol)
   Genes: 742742.3.1779_5_4.peg

4. UDP-N-acetylglucosamine 2-epimerase, EC 5.1.3.14
   UDP-N-acetyl-alpha-D-glucosamine(2-) <=> UDP-N-acetyl-D-mannosamine  (cytosol)

5. beta-1,4-N-acetylmannosaminyltransferase, EC 2.4.1.187
   UDP-N-acetyl-D-mannosamine + Undecaprenyl diphospho N-acetyl-glucosamine <=> N-Acetyl-beta-D-mannosaminyl-1,4-N-acetyl-D- glucosaminyldiphosphoundecaprenol + H+ + UDP  (cytosol)

6. UDP-N-Acetylglucosamine 4-Epimerase, EC 5.1.3.7
   UDP-N-acetyl-alpha-D-glucosamine(2-) <=> UDP-N-acetyl-D-galactosamine(2-)  (cytosol)
   Genes: g.27481.CDS.1567

7. UDP-N-acetylglucosamine 1-carboxyvinyltransferase (EC 2.5.1.7)
   Phosphoenolpyruvate + UDP-N-acetyl-alpha-D-glucosamine(2-) <=> phosphate + UDP-N-acetyl-3-O-(1-carboxyvinyl)-D-glucosamine  (cytosol)
   Genes: g.27481.CDS.1315

8. N-Acetylglucosamine-6-Phosphate Deacetylase, EC 3.5.1.25
   N-acetyl-D-glucosamine 6-phosphate(2-) + H2O => Acetate + D-Glucosamine 6-phosphate  (cytosol)
   Genes: g.27481.CDS.116

9. Glucosamine-6-Phosphate Deaminase, EC 3.5.99.6
   D-Glucosamine 6-phosphate + H2O => D-Fructose 6-phosphate + Ammonium  (cytosol)
   Genes: g.27481.CDS.1612

10. Glutamine-Fructose-6-Phosphate Transaminase, EC 2.6.1.16
   D-Fructose 6-phosphate + L-glutamine => D-Glucosamine 6-phosphate + L-glutamate  (cytosol)
   Genes: 742742.3.1030.peg or 742742.3.143.peg

11. UDPgalactopyranose mutase, EC 5.4.99.9
   UDP-D-galactose(2-) => UDP-D-galacto-1,4-furanose  (cytosol)
   Genes: g.27481.CDS.805